# Phenylalanine, tyrosine and tryptophan biosynthesis - Neomoorella carbonis
KEGG pathway ncj00400
Organism: Neomoorella carbonis (Prokaryotes > Bacteria > Clostridia > Neomoorella)
The steps and any description are KEGG's general ones. This genome's genes are matched to them by orthology.
Only part of this genome's gene assignments is listed here.
Class: Metabolism > Amino acid metabolism

[Shikimate pathway, phosphoenolpyruvate + erythrose-4P => chorismate (module M00022, complete in this genome)]
(1) Phosphoenolpyruvate + D-Erythrose 4-phosphate => 2-Dehydro-3-deoxy-D-arabino-heptonate 7-phosphate. Phosphoenolpyruvate + D-Erythrose 4-phosphate + H2O <=> 2-Dehydro-3-deoxy-D-arabino-heptonate 7-phosphate + Orthophosphate (R01826, EC 2.5.1.54). Catalysed by 3-deoxy-7-phosphoheptulonate synthase: aroF_1 (MCACP_15460), aroF_2 (MCACP_27160).
(2) 2-Dehydro-3-deoxy-D-arabino-heptonate 7-phosphate => 3-Dehydroquinate. 2-Dehydro-3-deoxy-D-arabino-heptonate 7-phosphate <=> 3-Dehydroquinate + Orthophosphate (R03083, EC 4.2.3.4). Catalysed by 3-dehydroquinate synthase: aroB (MCACP_17230).
(3) 3-Dehydroquinate <=> 3-Dehydroshikimate. 3-Dehydroquinate <=> 3-Dehydroshikimate + H2O (R03084, EC 4.2.1.10). Catalysed by 3-dehydroquinate dehydratase II: yqhS (MCACP_17050).
(4) 3-Dehydroshikimate <=> Shikimate. Shikimate + NADP+ <=> 3-Dehydroshikimate + NADPH + H+ (R02413, EC 1.1.1.25). Catalysed by shikimate dehydrogenase: aroE (MCACP_17260).
(5) Shikimate => Shikimate 3-phosphate. ATP + Shikimate <=> ADP + Shikimate 3-phosphate (R02412, EC 2.7.1.71). Catalysed by shikimate kinase: aroK (MCACP_17240).
(6) Shikimate 3-phosphate <=> 5-O-(1-Carboxyvinyl)-3-phosphoshikimate. Phosphoenolpyruvate + Shikimate 3-phosphate <=> Orthophosphate + 5-O-(1-Carboxyvinyl)-3-phosphoshikimate (R03460, EC 2.5.1.19). Catalysed by 3-phosphoshikimate 1-carboxyvinyltransferase: aroA1 (MCACP_15430).
(7) 5-O-(1-Carboxyvinyl)-3-phosphoshikimate => Chorismate. 5-O-(1-Carboxyvinyl)-3-phosphoshikimate <=> Chorismate + Orthophosphate (R01714, EC 4.2.3.5). Catalysed by chorismate synthase: aroC (MCACP_17250).

[Tryptophan biosynthesis, chorismate => tryptophan (module M00023, complete in this genome)]
(1) Chorismate => Anthranilate. Chorismate + Ammonia <=> Anthranilate + Pyruvate + H2O (R00985, EC 4.1.3.27). Catalysed by anthranilate synthase component I: trpE (MCACP_15530); anthranilate synthase component II: pabA (MCACP_15520). Alternatively: Chorismate + L-Glutamine <=> Anthranilate + Pyruvate + L-Glutamate (R00986, EC 4.1.3.27). Catalysed by anthranilate synthase component I: trpE; anthranilate synthase component II: pabA.
(2) Anthranilate <=> N-(5-Phospho-D-ribosyl)anthranilate. N-(5-Phospho-D-ribosyl)anthranilate + Diphosphate <=> Anthranilate + 5-Phospho-alpha-D-ribose 1-diphosphate (R01073, EC 2.4.2.18). Catalysed by anthranilate phosphoribosyltransferase: trpD (MCACP_15510).
(3) N-(5-Phospho-D-ribosyl)anthranilate <=> 1-(2-Carboxyphenylamino)-1-deoxy-D-ribulose 5-phosphate (R03509, EC 5.3.1.24). Catalysed by phosphoribosylanthranilate isomerase: trpF (MCACP_15490).
(4) 1-(2-Carboxyphenylamino)-1-deoxy-D-ribulose 5-phosphate <=> Indoleglycerol phosphate. 1-(2-Carboxyphenylamino)-1-deoxy-D-ribulose 5-phosphate <=> Indoleglycerol phosphate + CO2 + H2O (R03508, EC 4.1.1.48). Catalysed by indole-3-glycerol phosphate synthase: trpC (MCACP_15500).
(5) Indoleglycerol phosphate <=> L-Tryptophan. L-Serine + Indoleglycerol phosphate <=> L-Tryptophan + D-Glyceraldehyde 3-phosphate + H2O (R02722, EC 4.2.1.20). Catalysed by tryptophan synthase alpha chain: trpA (MCACP_15470); tryptophan synthase beta chain: trpB (MCACP_15480).

[Phenylalanine biosynthesis, chorismate => phenylpyruvate => phenylalanine (module M00024, partly present)]
(1) Chorismate <=> Prephenate (R01715, EC 5.4.99.5). Catalysed by chorismate mutase: aroH (MCACP_15540).
(2) Prephenate => Phenylpyruvate. Prephenate <=> Phenylpyruvate + H2O + CO2 (R01373, EC 4.2.1.51). Catalysed by prephenate dehydratase: pheA (MCACP_15450).
(3) Phenylpyruvate <=> L-Phenylalanine. L-Phenylalanine + 2-Oxoglutarate <=> Phenylpyruvate + L-Glutamate (R00694, EC 2.6.1.1, 2.6.1.9). Catalysed by aspartate aminotransferase: MCACP_16380; histidinol-phosphate aminotransferase: hisC (MCACP_05440).

[Tyrosine biosynthesis, chorismate => HPP => tyrosine (module M00025, partly present)]
(1) Chorismate <=> Prephenate. Reaction R01715 (aroH), as in step 1 of module M00024.
(2) Prephenate <=> 3-(4-Hydroxyphenyl)pyruvate. Prephenate + NAD+ <=> 3-(4-Hydroxyphenyl)pyruvate + CO2 + NADH + H+ (R01728, EC 1.3.1.12). Catalysed by prephenate dehydrogenase: MCACP_15440.
(3) 3-(4-Hydroxyphenyl)pyruvate <=> L-Tyrosine. L-Tyrosine + 2-Oxoglutarate <=> 3-(4-Hydroxyphenyl)pyruvate + L-Glutamate (R00734, EC 2.6.1.1, 2.6.1.9). Catalysed by aspartate aminotransferase: MCACP_16380; histidinol-phosphate aminotransferase: hisC.

[Further reactions]
* L-Arogenate => L-Phenylalanine. L-Arogenate <=> L-Phenylalanine + H2O + CO2 (R00691, EC 4.2.1.51). Catalysed by prephenate dehydratase: pheA.
* Indoleglycerol phosphate <=> Indole. Indoleglycerol phosphate <=> Indole + D-Glyceraldehyde 3-phosphate (R02340, EC 4.2.1.20). Catalysed by tryptophan synthase alpha chain: trpA; tryptophan synthase beta chain: trpB.
* Indole => L-Tryptophan. L-Serine + Indole <=> L-Tryptophan + H2O (R00674, EC 4.2.1.20). Catalysed by tryptophan synthase alpha chain: trpA; tryptophan synthase beta chain: trpB.

[Modules complete in this genome]
* Shikimate pathway, phosphoenolpyruvate + erythrose-4P => chorismate (M00022)
* Tryptophan biosynthesis, chorismate => tryptophan (M00023)
